Glutathione metabolism in Marivita hallyeonensis

Class: Sulfur metabolism. Proteins placed by automatic annotation (unreviewed entries).

Member: gamma-glutamyltransferase (EC 2.3.2.2); glutathione gamma-glutamate hydrolase (EC 3.4.19.13). Genes: SAMN05443551_2159 (A0A1M5TB97)
  an N-terminal (5-L-glutamyl)-[peptide] + an alpha-amino acid = 5-L-glutamyl amino acid + an N-terminal L-alpha-aminoacyl-[peptide] [RHEA:23904]
  glutathione + H2O = L-cysteinylglycine + L-glutamate [RHEA:28807]
  an S-substituted glutathione + H2O = an S-substituted L-cysteinylglycine + L-glutamate [RHEA:59468]
